A KEGG organism pathway
Organism: Roseburia hominis (Prokaryotes > Bacteria > Clostridia > Roseburia)
The steps and any description are KEGG's general ones. This genome's genes are matched to them by orthology.

## Reaction sequence 1 (genes listed for only part of it)
1. 5-Phospho-alpha-D-ribose 1-diphosphate + L-Glutamine => 5-Phosphoribosylamine. 5-Phosphoribosylamine + Diphosphate + L-Glutamate <=> L-Glutamine + 5-Phospho-alpha-D-ribose 1-diphosphate + H2O (R01072, EC 2.4.2.14). Catalysed by amidophosphoribosyltransferase: RHOM_05195.
2. 5-Phosphoribosylamine => 5'-Phosphoribosylglycinamide. ATP + 5-Phosphoribosylamine + Glycine <=> ADP + Orthophosphate + 5'-Phosphoribosylglycinamide (R04144, EC 6.3.4.13). Catalysed by phosphoribosylamine---glycine ligase: RHOM_04225.
3. 5'-Phosphoribosylglycinamide => 5'-Phosphoribosyl-N-formylglycinamide. 10-Formyltetrahydrofolate + 5'-Phosphoribosylglycinamide <=> Tetrahydrofolate + 5'-Phosphoribosyl-N-formylglycinamide (R04325, EC 2.1.2.2). Catalysed by phosphoribosylglycinamide formyltransferase 1: RHOM_04220.
4. 5'-Phosphoribosyl-N-formylglycinamide => 2-(Formamido)-N1-(5'-phosphoribosyl)acetamidine. ATP + 5'-Phosphoribosyl-N-formylglycinamide + L-Glutamine + H2O <=> ADP + Orthophosphate + 2-(Formamido)-N1-(5'-phosphoribosyl)acetamidine + L-Glutamate (R04463, EC 6.3.5.3). Catalysed by phosphoribosylformylglycinamidine synthase: RHOM_05145.
5. 2-(Formamido)-N1-(5'-phosphoribosyl)acetamidine => Aminoimidazole ribotide. ATP + 2-(Formamido)-N1-(5'-phosphoribosyl)acetamidine <=> ADP + Orthophosphate + Aminoimidazole ribotide (R04208, EC 6.3.3.1). Catalysed by phosphoribosylformylglycinamidine cyclo-ligase: RHOM_04215.
6. Aminoimidazole ribotide => 5-Carboxyamino-1-(5-phospho-D-ribosyl)imidazole. Reaction R07404. No gene is listed for this step.
7. 5-Carboxyamino-1-(5-phospho-D-ribosyl)imidazole <=> 1-(5-Phospho-D-ribosyl)-5-amino-4-imidazolecarboxylate (R07405, EC 5.4.99.18). Catalysed by 5-(carboxyamino)imidazole ribonucleotide mutase: RHOM_04210.
8. 1-(5-Phospho-D-ribosyl)-5-amino-4-imidazolecarboxylate <=> 1-(5'-Phosphoribosyl)-5-amino-4-(N-succinocarboxamide)-imidazole. ATP + 1-(5-Phospho-D-ribosyl)-5-amino-4-imidazolecarboxylate + L-Aspartate <=> ADP + Orthophosphate + 1-(5'-Phosphoribosyl)-5-amino-4-(N-succinocarboxamide)-imidazole (R04591, EC 6.3.2.6). Catalysed by phosphoribosylaminoimidazole-succinocarboxamide synthase: RHOM_05190.
9. 1-(5'-Phosphoribosyl)-5-amino-4-(N-succinocarboxamide)-imidazole <=> 1-(5'-Phosphoribosyl)-5-amino-4-imidazolecarboxamide. 1-(5'-Phosphoribosyl)-5-amino-4-(N-succinocarboxamide)-imidazole <=> Fumarate + 1-(5'-Phosphoribosyl)-5-amino-4-imidazolecarboxamide (R04559, EC 4.3.2.2). Catalysed by adenylosuccinate lyase: RHOM_05205.
10. 1-(5'-Phosphoribosyl)-5-amino-4-imidazolecarboxamide => 1-(5'-Phosphoribosyl)-5-formamido-4-imidazolecarboxamide. 10-Formyltetrahydrofolate + 1-(5'-Phosphoribosyl)-5-amino-4-imidazolecarboxamide <=> Tetrahydrofolate + 1-(5'-Phosphoribosyl)-5-formamido-4-imidazolecarboxamide (R04560, EC 2.1.2.3). Catalysed by phosphoribosylaminoimidazolecarboxamide formyltransferase / IMP cyclohydrolase: RHOM_09910.
11. 1-(5'-Phosphoribosyl)-5-formamido-4-imidazolecarboxamide <=> IMP. IMP + H2O <=> 1-(5'-Phosphoribosyl)-5-formamido-4-imidazolecarboxamide (R01127, EC 3.5.4.10). Catalysed by phosphoribosylaminoimidazolecarboxamide formyltransferase / IMP cyclohydrolase: RHOM_09910; IMP cyclohydrolase: RHOM_09915.

## Reaction sequence 2 (genes listed for only part of it)
1. IMP => Xanthosine 5'-phosphate. IMP + NAD+ + H2O <=> Xanthosine 5'-phosphate + NADH + H+ (R01130, EC 1.1.1.205). Catalysed by IMP dehydrogenase: RHOM_05275.
2. Xanthosine 5'-phosphate => GMP. ATP + Xanthosine 5'-phosphate + Ammonia <=> AMP + Diphosphate + GMP (R01230, EC 6.3.5.2). Catalysed by GMP synthase (glutamine-hydrolysing): RHOM_13030. Alternatively: ATP + Xanthosine 5'-phosphate + L-Glutamine + H2O <=> AMP + Diphosphate + GMP + L-Glutamate (R01231, EC 6.3.5.2). Catalysed by GMP synthase (glutamine-hydrolysing): RHOM_13030.
3. GMP <=> GDP. ATP + GMP <=> ADP + GDP (R00332, EC 2.7.4.8). Catalysed by guanylate kinase: RHOM_07345, RHOM_16715.
4. GDP <=> GTP. Reaction R00330. No gene is listed for this step.

## Reaction sequence 3 (genes listed for only part of it)
1. AMP => IMP. Reaction R00181. No gene is listed for this step.
2. IMP => Inosine. IMP + H2O <=> Inosine + Orthophosphate (R01126, EC 3.1.3.5). Catalysed by 5'-nucleotidase / UDP-sugar diphosphatase: RHOM_15940.
3. From the substrate of step 1: AMP => Adenosine. AMP + H2O <=> Adenosine + Orthophosphate (R00183, EC 3.1.3.5). Catalysed by 5'-nucleotidase / UDP-sugar diphosphatase: RHOM_15940.
4. Adenosine => Inosine. Adenosine + H2O <=> Inosine + Ammonia (R01560, EC 3.5.4.4). Catalysed by purine-nucleoside/S-methyl-5'-thioadenosine phosphorylase / adenosine deaminase: RHOM_09735.
5. Inosine <=> Hypoxanthine. Inosine + Orthophosphate <=> Hypoxanthine + alpha-D-Ribose 1-phosphate (R01863, EC 2.4.2.1). Catalysed by purine-nucleoside phosphorylase: RHOM_06670; purine-nucleoside/S-methyl-5'-thioadenosine phosphorylase / adenosine deaminase: RHOM_09735.
6. Hypoxanthine => Xanthine. Reaction R01768 or R01769. No gene is listed for this step.
7. Xanthine => Urate. Reaction R02103 or R02107. No gene is listed for this step.

## Reaction sequence 4 (genes listed for only part of it)
1. IMP => N6-(1,2-Dicarboxyethyl)-AMP. GTP + IMP + L-Aspartate <=> GDP + Orthophosphate + N6-(1,2-Dicarboxyethyl)-AMP (R01135, EC 6.3.4.4). Catalysed by adenylosuccinate synthase: RHOM_01185, RHOM_09290.
2. N6-(1,2-Dicarboxyethyl)-AMP => AMP. N6-(1,2-Dicarboxyethyl)-AMP <=> Fumarate + AMP (R01083, EC 4.3.2.2). Catalysed by adenylosuccinate lyase: RHOM_05205.
3. AMP <=> ADP. ATP + AMP <=> 2 ADP (R00127, EC 2.7.4.3). Catalysed by adenylate kinase: adk (RHOM_14505).
4. ADP <=> ATP. Reaction R00331. No gene is listed for this step.

## Reaction sequence 5 (genes listed for only part of it)
1. GMP => Guanosine. GMP + H2O <=> Guanosine + Orthophosphate (R01227, EC 3.1.3.5). Catalysed by 5'-nucleotidase / UDP-sugar diphosphatase: RHOM_15940.
2. Guanosine <=> Guanine. Guanosine + Orthophosphate <=> Guanine + alpha-D-Ribose 1-phosphate (R02147, EC 2.4.2.1). Catalysed by purine-nucleoside phosphorylase: RHOM_06670; purine-nucleoside/S-methyl-5'-thioadenosine phosphorylase / adenosine deaminase: RHOM_09735.
3. Guanine => Xanthine. Reaction R01676. No gene is listed for this step.
4. Xanthine => Urate. Reaction R02103 or R02107. No gene is listed for this step.

## Further reactions
  D-Ribose 5-phosphate => 5-Phospho-alpha-D-ribose 1-diphosphate. ATP + D-Ribose 5-phosphate <=> AMP + 5-Phospho-alpha-D-ribose 1-diphosphate (R01049, EC 2.7.6.1). Catalysed by ribose-phosphate pyrophosphokinase: RHOM_13185.
  Adenine => Hypoxanthine. Adenine + H2O <=> Hypoxanthine + Ammonia (R01244, EC 3.5.4.2). Catalysed by adenine deaminase: RHOM_03965.
  Hypoxanthine => IMP. IMP + Diphosphate <=> Hypoxanthine + 5-Phospho-alpha-D-ribose 1-diphosphate (R01132, EC 2.4.2.8). Catalysed by hypoxanthine phosphoribosyltransferase: RHOM_02380.
  Adenine <=> Deoxyadenosine. Deoxyadenosine + Orthophosphate <=> Adenine + 2-Deoxy-D-ribose 1-phosphate (R02557, EC 2.4.2.1). Catalysed by purine-nucleoside phosphorylase: RHOM_06670.
  dAMP <=> dADP. ATP + dAMP <=> ADP + dADP (R01547, EC 2.7.4.3). Catalysed by adenylate kinase: adk.
  dAMP <=> Deoxyadenosine. dAMP + H2O <=> Deoxyadenosine + Orthophosphate (R02088, EC 3.1.3.5). Catalysed by 5'-nucleotidase / UDP-sugar diphosphatase: RHOM_15940.
  Deoxyinosine <=> Hypoxanthine. Deoxyinosine + Orthophosphate <=> Hypoxanthine + 2-Deoxy-D-ribose 1-phosphate (R02748, EC 2.4.2.1). Catalysed by purine-nucleoside phosphorylase: RHOM_06670.
  Adenosine <=> Adenine. Adenosine + Orthophosphate <=> Adenine + alpha-D-Ribose 1-phosphate (R01561, EC 2.4.2.1). Catalysed by purine-nucleoside phosphorylase: RHOM_06670; purine-nucleoside/S-methyl-5'-thioadenosine phosphorylase / adenosine deaminase: RHOM_09735.
  Xanthine => Xanthosine 5'-phosphate. Xanthosine 5'-phosphate + Diphosphate <=> Xanthine + 5-Phospho-alpha-D-ribose 1-diphosphate (R02142, EC 2.4.2.22, 2.4.2.8). Catalysed by hypoxanthine phosphoribosyltransferase: RHOM_02380; xanthine phosphoribosyltransferase: RHOM_07795.
  Xanthosine 5'-phosphate => Xanthosine. Xanthosine 5'-phosphate + H2O <=> Xanthosine + Orthophosphate (R02719, EC 3.1.3.5). Catalysed by 5'-nucleotidase / UDP-sugar diphosphatase: RHOM_15940.
  Xanthosine <=> Xanthine. Xanthosine + Orthophosphate <=> Xanthine + alpha-D-Ribose 1-phosphate (R02297, EC 2.4.2.1). Catalysed by purine-nucleoside phosphorylase: RHOM_06670.
  Carbamoyl phosphate => HCO3- + Ammonia. ATP + Ammonia + HCO3- <=> ADP + Carbamoyl phosphate + H2O (R00150, EC 2.7.2.2). Catalysed by carbamate kinase: RHOM_03310.
  ATP => 3',5'-Cyclic AMP. ATP <=> 3',5'-Cyclic AMP + Diphosphate (R00089, EC 4.6.1.1). Catalysed by adenylate cyclase: RHOM_03140.
  ATP => dATP. ATP + Formate <=> dATP + CO2 + H2O (R11634, EC 1.1.98.6). Catalysed by ribonucleoside-triphosphate reductase (formate): RHOM_04865.
  Guanine => GMP. GMP + Diphosphate <=> Guanine + 5-Phospho-alpha-D-ribose 1-diphosphate (R01229, EC 2.4.2.22, 2.4.2.8). Catalysed by hypoxanthine phosphoribosyltransferase: RHOM_02380; xanthine phosphoribosyltransferase: RHOM_07795.
  dGTP => dGMP. dGTP + H2O <=> dGMP + Diphosphate (R01855, EC 3.6.1.-). Catalysed by XTP/dITP diphosphohydrolase: RHOM_02950.
  dGMP <=> Deoxyguanosine. dGMP + H2O <=> Deoxyguanosine + Orthophosphate (R01968, EC 3.1.3.5). Catalysed by 5'-nucleotidase / UDP-sugar diphosphatase: RHOM_15940.
  dGMP <=> dGDP. ATP + dGMP <=> ADP + dGDP (R02090, EC 2.7.4.8). Catalysed by guanylate kinase: RHOM_07345, RHOM_16715.
  N6-Succino-2-amino-2'-deoxyadenylate => dZMP. N6-Succino-2-amino-2'-deoxyadenylate <=> dZMP + Fumarate (R12851, EC 4.3.2.2). Catalysed by adenylosuccinate lyase: RHOM_05205.
  dZMP => dZDP. dZMP + ATP <=> dZDP + ADP (R12852, EC 2.7.4.8). Catalysed by guanylate kinase: RHOM_07345, RHOM_16715.
  Deoxyguanosine <=> Guanine. Deoxyguanosine + Orthophosphate <=> Guanine + 2-Deoxy-D-ribose 1-phosphate (R01969, EC 2.4.2.1). Catalysed by purine-nucleoside phosphorylase: RHOM_06670.
  dGTP => Deoxyguanosine. dGTP + H2O <=> Deoxyguanosine + Triphosphate (R01856, EC 3.1.5.1). Catalysed by dGTPase: RHOM_04925.
  GTP => Guanosine 3'-diphosphate 5'-triphosphate. ATP + GTP <=> AMP + Guanosine 3'-diphosphate 5'-triphosphate (R00429, EC 2.7.6.5). Catalysed by GTP diphosphokinase / guanosine-3',5'-bis(diphosphate) 3'-diphosphatase: RHOM_11655; GTP pyrophosphokinase: RHOM_03630, RHOM_00370, RHOM_14370.
  Guanosine 3'-diphosphate 5'-triphosphate <=> Guanosine 3',5'-bis(diphosphate). Guanosine 3'-diphosphate 5'-triphosphate + H2O <=> Guanosine 3',5'-bis(diphosphate) + Orthophosphate (R03409, EC 3.6.1.11, 3.6.1.40). Catalysed by exopolyphosphatase / guanosine-5'-triphosphate,3'-diphosphate pyrophosphatase: RHOM_08135.
  Guanosine 3',5'-bis(diphosphate) <=> GDP. Guanosine 3',5'-bis(diphosphate) + H2O <=> GDP + Diphosphate (R00336, EC 3.1.7.2). Catalysed by GTP diphosphokinase / guanosine-3',5'-bis(diphosphate) 3'-diphosphatase: RHOM_11655.
  GTP => 3',5'-Cyclic GMP. GTP <=> 3',5'-Cyclic GMP + Diphosphate (R00434, EC 4.6.1.1). Catalysed by adenylate cyclase: RHOM_03140.
  GTP => dGTP. GTP + Formate <=> dGTP + CO2 + H2O (R11633, EC 1.1.98.6). Catalysed by ribonucleoside-triphosphate reductase (formate): RHOM_04865.
  ITP => IMP. ITP + H2O <=> IMP + Diphosphate (R00720, EC 3.6.1.66). Catalysed by XTP/dITP diphosphohydrolase: RHOM_02950.
  ADP-ribose => D-Ribose 5-phosphate. ADP-ribose + H2O <=> AMP + D-Ribose 5-phosphate (R01054, EC 3.6.1.13, 3.6.1.-). Catalysed by ADP-ribose diphosphatase: RHOM_08930.
  alpha-D-Ribose 1-phosphate <=> D-Ribose 5-phosphate (R01057, EC 5.4.2.2, 5.4.2.7). Catalysed by phosphoglucomutase: RHOM_02325, RHOM_11485; phosphopentomutase: RHOM_08965.
  XTP => Xanthosine 5'-phosphate. XTP + H2O <=> Xanthosine 5'-phosphate + Diphosphate (R02720, EC 3.6.1.66). Catalysed by XTP/dITP diphosphohydrolase: RHOM_02950.
  dITP => 2'-Deoxyinosine 5'-phosphate. dITP + H2O <=> 2'-Deoxyinosine 5'-phosphate + Diphosphate (R03531, EC 3.6.1.66). Catalysed by XTP/dITP diphosphohydrolase: RHOM_02950.
  2',3'-Cyclic AMP => 3'-AMP. 2',3'-Cyclic AMP + H2O <=> 3'-AMP (R03537, EC 3.1.4.16). Catalysed by 2',3'-cyclic-nucleotide 2'-phosphodiesterase / 3'-nucleotidase: RHOM_15950.
  3'-AMP => Adenosine. 3'-AMP + H2O <=> Adenosine + Orthophosphate (R01562, EC 3.1.3.6). Catalysed by 2',3'-cyclic-nucleotide 2'-phosphodiesterase / 3'-nucleotidase: RHOM_15950.
  2',3'-Cyclic GMP => Guanosine 3'-phosphate. 2',3'-Cyclic GMP + H2O <=> Guanosine 3'-phosphate (R05135, EC 3.1.4.16). Catalysed by 2',3'-cyclic-nucleotide 2'-phosphodiesterase / 3'-nucleotidase: RHOM_15950.
  Guanosine 3'-phosphate => Guanosine. Guanosine 3'-phosphate + H2O <=> Guanosine + Orthophosphate (R02148, EC 3.1.3.6). Catalysed by 2',3'-cyclic-nucleotide 2'-phosphodiesterase / 3'-nucleotidase: RHOM_15950.

This pathway is Purine metabolism - Roseburia hominis.
KEGG pathway rho00230
Class: Metabolism > Nucleotide metabolism

## Modules complete in this genome
  PRPP biosynthesis, ribose-5P => PRPP (M00005)
